CTP biosynthesis via de novo pathway in Virgibacillus necropolis

Class: Pyrimidine metabolism. Proteins placed by automatic annotation (unreviewed entries).

Sub-pathway: UDP from UMP (UMPK route)
Step 1 of 1: UMP kinase (EC 2.7.4.22). Genes: pyrH (CFK40_12125, A0A221MDF8)
  UMP + ATP = UDP + ADP [RHEA:24400]

Sub-pathway: CTP from UDP
Step 2 of 2: CTP synthase (glutamine hydrolyzing) (EC 6.3.4.2). Genes: pyrG (CFK40_03010, A0A221M8T2)
  UTP + L-glutamine + ATP + H2O = CTP + L-glutamate + ADP + phosphate + 2 H(+) [RHEA:26426]
  L-glutamine + H2O = L-glutamate + NH4(+) [RHEA:15889]
  UTP + NH4(+) + ATP = CTP + ADP + phosphate + 2 H(+) [RHEA:16597]
